L-proline biosynthesis in Zhongshania aliphaticivorans

Class: Amino-acid biosynthesis. Proteins placed by automatic annotation (unreviewed entries).

Sub-pathway: L-glutamate 5-semialdehyde from L-glutamate
Step 1 of 2: glutamate 5-kinase (EC 2.7.2.11). Genes: proB (IHBHHGIJ_03329, A0A5S9Q2F4)
  L-glutamate + ATP = L-glutamyl 5-phosphate + ADP [RHEA:14877]
Step 2 of 2: glutamate-5-semialdehyde dehydrogenase (EC 1.2.1.41). Genes: proA (IHBHHGIJ_02623, A0A5S9NVH8)
  L-glutamate 5-semialdehyde + phosphate + NADP(+) = L-glutamyl 5-phosphate + NADPH + H(+) [RHEA:19541]

Sub-pathway: L-proline from L-glutamate 5-semialdehyde
Step 1 of 1: pyrroline-5-carboxylate reductase (EC 1.5.1.2). Genes: proC (IHBHHGIJ_02940, A0A5S9PPL5)
  L-proline + NADP(+) = (S)-1-pyrroline-5-carboxylate + NADPH + 2 H(+) [RHEA:14109]
  L-proline + NAD(+) = (S)-1-pyrroline-5-carboxylate + NADH + 2 H(+) [RHEA:14105]
